RNA processing > pre-mRNA splicing > U6-associated LSm accessory ribonucleoprotein complex > component LSm6
Erigeron canadensis, MapMan bin assignment (PLAZA 5.0)

Identifier: 16.2.3.6
Parent bin: RNA processing > pre-mRNA splicing > U6-associated LSm accessory ribonucleoprotein complex

Genes assigned to this bin (1):
- ECA238G2251
